Transport, extracellular in Oceanobacillus oncorhynchi Oc5
Subsystem of EMBL GEMs Oceanobacillus oncorhynchi Oc5, a genome-scale metabolic model of Oceanobacillus oncorhynchi Oc5. It holds 57 reactions and 44 genes.
The model file names no subsystems; reactions are grouped by the subsystem or pathway that their identifiers have in BiGG, VMH, KEGG or MetaCyc, so a group may be only a fragment of its pathway.

1. Acetoacetate transport via proton symport (ACACt2)
   Acetoacetate [extracellular space] + H+ [extracellular space] <-> Acetoacetate [cytosol] + H+ [cytosol]
   Genes: WP_042530780.1

2. Acetaldehyde reversible transport (ACALDt)
   Acetaldehyde [extracellular space] <-> Acetaldehyde [cytosol]
   Genes: none (spontaneous)

3. N-acetylneuraminate proton symport (ACNAMt2)
   N-Acetylneuraminate [extracellular space] + H+ [extracellular space] -> N-Acetylneuraminate [cytosol] + H+ [cytosol]
   Genes: WP_042533693.1

4. 2 oxoglutarate reversible transport via symport (AKGt2r)
   2-Oxoglutarate [extracellular space] + H+ [extracellular space] <-> 2-Oxoglutarate [cytosol] + H+ [cytosol]
   Genes: WP_042530467.1

5. L alanine reversible transport via proton symport (ALAt2r)
   L-Alanine [extracellular space] + H+ [extracellular space] <-> L-Alanine [cytosol] + H+ [cytosol]
   Genes: WP_042529938.1 or WP_042533560.1 or WP_084612906.1

6. Alanine-Sodium symporter (ALAt4)
   L-Alanine [extracellular space] + Sodium [extracellular space] -> L-Alanine [cytosol] + Sodium [cytosol]
   Genes: WP_084612906.1

7. Aspartate transport via proton symport (2 H) (ASPt2_2)
   L-Aspartate [extracellular space] + 2 H+ [extracellular space] -> L-Aspartate [cytosol] + 2 H+ [cytosol]
   Genes: WP_042528778.1

8. Butyrate transport via proton symport, reversible (BUTt2r)
   Butyrate (n-C4:0) [extracellular space] + H+ [extracellular space] <-> Butyrate (n-C4:0) [cytosol] + H+ [cytosol]
   Genes: WP_042530780.1

9. Benzoate transport (diffusion) (BZt)
   Benzoate [extracellular space] <-> Benzoate [cytosol]
   Genes: none (spontaneous)

10. Lysine/Cadaverine antiporter (CADVt)
   1,5-Diaminopentane [cytosol] + H+ [extracellular space] + L-Lysine [extracellular space] -> H+ [cytosol] + L-Lysine [cytosol] + 1,5-Diaminopentane [extracellular space]

11. Choline transport via proton symport (CHLt2)
   Choline [extracellular space] + H+ [extracellular space] <-> Choline [cytosol] + H+ [cytosol]
   Genes: WP_042531247.1 or WP_042532632.1

12. CO2 transporter via diffusion (CO2t)
   CO2 [extracellular space] <-> CO2 [cytosol]
   Genes: none (spontaneous)

13. Carnitine/butyrobetaine antiporter (CRNt7)
   Gamma-butyrobetaine [cytosol] + L-Carnitine [extracellular space] -> L-Carnitine [cytosol] + Gamma-butyrobetaine [extracellular space]

14. Cytidine transport in via sodium symport (CYTDt4)
   Cytidine [extracellular space] + Sodium [extracellular space] -> Cytidine [cytosol] + Sodium [cytosol]
   Genes: WP_042533764.1

15. Deoxyadenosine transport in via proton symport (DADNt2)
   Deoxyadenosine [extracellular space] + H+ [extracellular space] -> Deoxyadenosine [cytosol] + H+ [cytosol]
   Genes: WP_042533764.1

16. Deoxycytidine transport in via proton symport (DCYTt2)
   Deoxycytidine [extracellular space] + H+ [extracellular space] -> Deoxycytidine [cytosol] + H+ [cytosol]
   Genes: WP_042533764.1

17. Deoxyguanosine transport in via proton symport (DGSNt2)
   Deoxyguanosine [extracellular space] + H+ [extracellular space] -> Deoxyguanosine [cytosol] + H+ [cytosol]

18. D lactate transport via proton symport (D_LACt2)
   H+ [extracellular space] + D-Lactate [extracellular space] <-> H+ [cytosol] + D-Lactate [cytosol]
   Genes: WP_042531841.1

19. Deoxyribose transport via ABC system (DRIBabc)
   ATP [cytosol] + H2O [cytosol] + Deoxyribose [extracellular space] -> ADP [cytosol] + H+ [cytosol] + Phosphate [cytosol] + Deoxyribose [cytosol]

20. Deoxyuridine transport in via proton symport (DURIt2)
   Deoxyuridine [extracellular space] + H+ [extracellular space] -> Deoxyuridine [cytosol] + H+ [cytosol]
   Genes: WP_042533764.1

21. Ethanolamine transport via diffusion  extracellular (ETHAt)
   Ethanolamine [extracellular space] <-> Ethanolamine [cytosol]

22. Fumarate transport via proton symport (2 H) (FUMt2_2)
   Fumarate [extracellular space] + 2 H+ [extracellular space] -> Fumarate [cytosol] + 2 H+ [cytosol]
   Genes: WP_042528778.1

23. Glyceraldehyde facilitated diffusion (GLYALDt)
   D-Glyceraldehyde [extracellular space] <-> D-Glyceraldehyde [cytosol]
   Genes: WP_042531887.1

24. Glycolate transport via proton symport, reversible (GLYCLTt2r)
   Glycolate [extracellular space] + H+ [extracellular space] <-> Glycolate [cytosol] + H+ [cytosol]
   Genes: WP_042531841.1

25. Glycerol transport via channel (GLYCt)
   Glycerol [cytosol] <-> Glycerol [extracellular space]
   Genes: WP_042531887.1

26. Glycine reversible transport via proton symport (GLYt2r)
   Glycine [extracellular space] + H+ [extracellular space] <-> Glycine [cytosol] + H+ [cytosol]
   Genes: WP_084612906.1

27. Glutathione transport (GTHRDt2)
   Reduced glutathione [extracellular space] -> Reduced glutathione [cytosol]

28. Guanine reversible transport via proton symport (GUAt2r)
   Guanine [extracellular space] + H+ [extracellular space] -> Guanine [cytosol] + H+ [cytosol]
   Genes: WP_042532997.1 or WP_042535099.1

29. H2O transport via diffusion (H2Ot)
   H2O [extracellular space] <-> H2O [cytosol]
   Genes: none (spontaneous)

30. H2St
   Hydrogen sulfide [extracellular space] <-> Hydrogen sulfide [cytosol]
   Genes: none (spontaneous)

31. Hypoxanthine reversible transport via proton symport (HXANt2r)
   H+ [extracellular space] + Hypoxanthine [extracellular space] -> H+ [cytosol] + Hypoxanthine [cytosol]
   Genes: WP_042532997.1 or WP_042535099.1

32. Potassium reversible transport  via proton symport (Kt2r)
   H+ [extracellular space] + Potassium [extracellular space] -> H+ [cytosol] + Potassium [cytosol]
   Genes: WP_042533115.1 or (WP_042535283.1 and WP_042535309.1)

33. L lactate reversible transport via proton symport (L_LACt2r)
   H+ [extracellular space] + L-Lactate [extracellular space] <-> H+ [cytosol] + L-Lactate [cytosol]
   Genes: WP_042531841.1

34. Malate transport via proton symport (2 H) (MALt2_2)
   2 H+ [extracellular space] + L-Malate [extracellular space] -> 2 H+ [cytosol] + L-Malate [cytosol]
   Genes: WP_042528778.1

35. D mannose transport in via proton symport (MANt2)
   H+ [extracellular space] + D-Mannose [extracellular space] -> H+ [cytosol] + D-Mannose [cytosol]
   Genes: WP_042531578.1

36. Nicotinic acid transport (NACt)
   Nicotinate [extracellular space] -> Nicotinate [cytosol]

37. Sodium proton antiporter  HNA is 11 (NAt3_1)
   Sodium [cytosol] + H+ [extracellular space] -> H+ [cytosol] + Sodium [extracellular space]
   Genes: WP_042529235.1 or WP_042529239.1 or WP_042529241.1 or WP_042532833.1 or WP_042533610.1 or WP_042534676.1 or WP_042534885.1 or WP_042534888.1 or WP_042536329.1 or WP_084612812.1

38. Sodium proton antiporter (H:NA is 1.5) (NAt3_15)
   2 Sodium [cytosol] + 3 H+ [extracellular space] -> 3 H+ [cytosol] + 2 Sodium [extracellular space]
   Genes: WP_042536167.1

39. Ammonia reversible transport (NH4t)
   Ammonium [extracellular space] <-> Ammonium [cytosol]
   Genes: WP_042535445.1 (can also be spontaneous)

40. NO transport (diffusion) (NOt)
   Nitric oxide [extracellular space] <-> Nitric oxide [cytosol]

41. O2 transport  diffusion (O2t)
   O2 [extracellular space] <-> O2 [cytosol]
   Genes: none (spontaneous)

42. Phosphate reversible transport via symport (PIt2r)
   H+ [extracellular space] + Phosphate [extracellular space] <-> H+ [cytosol] + Phosphate [cytosol]
   Genes: WP_042530593.1 or WP_042532707.1

43. Pantothenate reversible transport via proton symport (PNTOt2)
   H+ [extracellular space] + (R)-Pantothenate [extracellular space] <-> H+ [cytosol] + (R)-Pantothenate [cytosol]
   Genes: WP_042529066.1

44. Pantothenate sodium symporter (PNTOt4)
   Sodium [extracellular space] + (R)-Pantothenate [extracellular space] <-> Sodium [cytosol] + (R)-Pantothenate [cytosol]
   Genes: WP_042532146.1

45. L proline reversible transport via proton symport (PROt2r)
   H+ [extracellular space] + L-Proline [extracellular space] <-> H+ [cytosol] + L-Proline [cytosol]
   Genes: WP_042532207.1 or WP_042532934.1 or WP_042534547.1 or WP_042535525.1

46. Na+/Proline-L symporter (PROt4)
   Sodium [extracellular space] + L-Proline [extracellular space] -> Sodium [cytosol] + L-Proline [cytosol]
   Genes: WP_042530953.1

47. SO4t4 2 (SO4t4_2)
   2 Sodium [extracellular space] + Sulfate [extracellular space] -> 2 Sodium [cytosol] + Sulfate [cytosol]
   Genes: WP_042534567.1

48. Spermidine transport out via proton antiport (SPMDt3)
   Spermidine [cytosol] + H+ [extracellular space] -> H+ [cytosol] + Spermidine [extracellular space]
   Genes: WP_042532630.1

49. Thymidine transport in via sodium symport (THMDt4)
   Sodium [extracellular space] + Thymidine [extracellular space] -> Sodium [cytosol] + Thymidine [cytosol]
   Genes: WP_042533764.1

50. Thiamine transport in via proton symport (THMt2)
   H+ [extracellular space] + Thiamin [extracellular space] -> H+ [cytosol] + Thiamin [cytosol]

51. Urea transport via facilitate diffusion (UREAt)
   Urea [extracellular space] <-> Urea [cytosol]
   Genes: WP_042531887.1 or WP_052485033.1

52. Uridine transport in via proton symport (URIt2)
   H+ [extracellular space] + Uridine [extracellular space] -> H+ [cytosol] + Uridine [cytosol]
   Genes: WP_042533764.1

53. Uridine transport in via sodium symport (URIt4)
   Sodium [extracellular space] + Uridine [extracellular space] -> Sodium [cytosol] + Uridine [cytosol]
   Genes: WP_042533764.1

54. Xanthosine transport in via proton symport (XTSNt2)
   H+ [extracellular space] + Xanthosine [extracellular space] <-> H+ [cytosol] + Xanthosine [cytosol]

55. Citrate transport via succinate antiport (CITt7)
   Succinate [cytosol] + Citrate [extracellular space] -> Citrate [cytosol] + Succinate [extracellular space]
   Genes: WP_042533951.1

56. Succinate transport via proton symport (2 H) (SUCCt2_2)
   2 H+ [extracellular space] + Succinate [extracellular space] -> 2 H+ [cytosol] + Succinate [cytosol]
   Genes: WP_042528778.1

57. Succinate transport via proton symport (SUCCt2r)
   H+ [extracellular space] + Succinate [extracellular space] <-> H+ [cytosol] + Succinate [cytosol]
   Genes: WP_042530467.1 or WP_042535401.1

Genes: WP_042530780.1, WP_042533693.1, WP_042530467.1, WP_042529938.1, WP_042533560.1, WP_084612906.1, WP_042528778.1, WP_042531247.1, WP_042532632.1, WP_042533951.1, WP_042533764.1, WP_042531841.1, WP_042531887.1, WP_042532997.1, WP_042535099.1, WP_042533115.1, WP_042535283.1, WP_042535309.1, WP_042531578.1, WP_042529235.1, WP_042529239.1, WP_042529241.1, WP_042532833.1, WP_042533610.1, WP_042534676.1, WP_042534885.1, WP_042534888.1, WP_042536329.1, WP_084612812.1, WP_042536167.1, WP_042535445.1, WP_042530593.1, WP_042532707.1, WP_042529066.1, WP_042532146.1, WP_042532207.1, WP_042532934.1, WP_042534547.1, WP_042535525.1, WP_042530953.1, WP_042534567.1, WP_042532630.1, WP_042535401.1, WP_052485033.1